MapMan bin: Protein biosynthesis > translation elongation > eEF5 poly-P/G elongation factor activity > regulatory eEF5 hypusination > deoxyhypusine hydroxylase
Species: Tripterygium wilfordii
Database: MapMan bin assignment (PLAZA 5.0)
Identifier: 17.5.3.2.2
Parent bin: Protein biosynthesis > translation elongation > eEF5 poly-P/G elongation factor activity > regulatory eEF5 hypusination

Genes assigned to this bin (2):
- TWI12G0019
- TWI18G0975
